Proqueforti (Penicillium-GEMs): anditomin biosynthesis
Organism: Penicillium roqueforti
13 reactions and 12 genes.
The model file names no subsystems; reactions are grouped by the subsystem or pathway that their identifiers have in BiGG, VMH, KEGG or MetaCyc, so a group may be only a fragment of its pathway.

1. no name ENZRXN-23346 (RXN-16072)
   2 S-adenosyl-L-methionine + 3 malonyl-CoA + acetyl-CoA => 4 CoA + 3,5-dimethylorsellinate + 3 CO2 + 2 S-adenosyl-L-homocysteine  (CCO-CYTOSOL)
   Genes: PROQFM164_S01g001193 or PROQFM164_S05g000559

2. no name ENZRXN-23347 (RXN-16073)
   3,5-dimethylorsellinate + a reduced electron acceptor + oxygen => an oxidized electron acceptor + H2O + 4,6-dihydroxy-2-(hydroxymethyl)-3,5-dimethylbenzoate  (CCO-CYTOSOL)
   Genes: PROQFM164_S05g000557

3. no name ENZRXN-23354 (RXN-16085)
   preandiloid B + an oxidized electron acceptor => a reduced electron acceptor + preandiloid C  (CCO-CYTOSOL)
   Genes: LCP9604111_4731 [PROQFM164_S02g000301]

4. no name ENZRXN-23355 (RXN-16086)
   preandiloid C + oxygen + a reduced electron acceptor + 2-oxoglutarate => succinate + H2O + CO2 + andiconin + an oxidized electron acceptor  (CCO-CYTOSOL)
   Genes: LCP9604111_4731 [PROQFM164_S02g000301]

5. no name ENZRXN-23353 (RXN-16084)
   preandiloid A + an oxidized electron acceptor => a reduced electron acceptor + preandiloid B  (CCO-CYTOSOL)
   Genes: LCP9604111_4460 [PROQFM164_S01g001191]

6. no name ENZRXN-23351 (RXN-16080)
   a reduced electron acceptor + oxygen + farnesyl-5,7-dihydroxy-4,6-dimethylphthalide => an oxidized electron acceptor + epoxyfarnesyl-5,7-dihydroxy-4,6-dimethylphthalide + H2O  (CCO-CYTOSOL)
   Genes: LCP9604111_4458 [PROQFM164_S01g001189]

7. no name ENZRXN-23352 (RXN-16083)
   epoxyfarnesyl-5,7-dihydroxy-4,6-dimethylphthalide => preandiloid A  (CCO-CYTOSOL)
   Genes: LCP9604111_4457 [PROQFM164_S01g001188]

8. no name ENZRXN-23367 (RXN-16092)
   andilesin B + a reduced electron acceptor => andilesin C + an oxidized electron acceptor  (CCO-CYTOSOL)
   Genes: PROQFM164_S04g000109

9. no name ENZRXN-23370 (RXN-16093)
   2-oxoglutarate + andilesin C + oxygen => succinate + H2O + anditomin + CO2  (CCO-CYTOSOL)
   Genes: LCP9604111_4731 [PROQFM164_S02g000301]

10. no name ENZRXN-23362 (RXN-16088)
   andilesin D + a reduced electron acceptor => andilesin A + an oxidized electron acceptor  (CCO-CYTOSOL)
   Genes: LCP9604111_6747 [PROQFM164_S04g000020] or LCP9604111_5153 [PROQFM164_S14g000016]

11. no name ENZRXN-23358 (RXN-16087)
   andiconin + H+ + oxygen + NADPH => NADP+ + andilesin D + H2O  (CCO-CYTOSOL)
   Genes: LCP9604111_8091 [PROQFM164_S06g000286]

12. no name ENZRXN-23348 (RXN-16074)
   H+ + 4,6-dihydroxy-2-(hydroxymethyl)-3,5-dimethylbenzoate => 5,7-dihydroxy-4,6-dimethylphthalide + H2O  (CCO-CYTOSOL)
   Genes: PROQFM164_S05g000557

13. no name ENZRXN-23350 (RXN-16078)
   (2E,6E)-farnesyl diphosphate + 5,7-dihydroxy-4,6-dimethylphthalide => farnesyl-5,7-dihydroxy-4,6-dimethylphthalide + diphosphate  (CCO-CYTOSOL)
   Genes: LCP9604111_4459 [PROQFM164_S01g001190]

Genes: LCP9604111_4458, LCP9604111_8091, PROQFM164_S04g000109, LCP9604111_4731, PROQFM164_S05g000557, LCP9604111_6747, LCP9604111_5153, LCP9604111_4459, LCP9604111_4460, LCP9604111_4457, PROQFM164_S01g001193, PROQFM164_S05g000559